One subsystem of KBase model GCF_000299115.1, a genome-scale metabolic model of alpha proteobacterium HIMB59: 7 reactions and 4 genes.
The model file names no subsystems; reactions are grouped by the subsystem or pathway that their identifiers have in BiGG, VMH, KEGG or MetaCyc, so a group may be only a fragment of its pathway.

- NADP + 5-Methyltetrahydrofolate <=> NADPH + H+ + 5-10-Methylenetetrahydrofolate in the cytosol. 5-methyltetrahydrofolate:NADP+ oxidoreductase (EC 1.5.1.20), encoded by HIMB59_RS03115.
- NADP + 5-10-Methylenetetrahydrofolate <=> NADPH + 5-10-Methenyltetrahydrofolate in the cytosol. 5,10-methylenetetrahydrofolate:NADP+ oxidoreductase (EC 1.5.1.5), encoded by HIMB59_RS01600.
- H2O + 5-10-Methenyltetrahydrofolate <=> H+ + 10-Formyltetrahydrofolate in the cytosol. 5,10-Methenyltetrahydrofolate 5-hydrolase(decyclizing) (EC 3.5.4.9), encoded by HIMB59_RS00455 or HIMB59_RS01600.
- ATP + Formate + Tetrahydrofolate <=> ADP + Phosphate + 10-Formyltetrahydrofolate in the cytosol. Formate:tetrahydrofolate ligase (ADP-forming) (EC 6.3.4.3), encoded by HIMB59_RS00455.
- NAD + 5-Methyltetrahydrofolate <=> NADH + H+ + 5-10-Methylenetetrahydrofolate in the cytosol. 5-methyltetrahydrofolate:NAD+ oxidoreductase (EC 1.5.1.20), encoded by HIMB59_RS03115.
- ATP + 5-Formyltetrahydrofolate => ADP + Phosphate + 5-10-Methenyltetrahydrofolate in the cytosol. 5-Formyltetrahydrofolate cyclo-ligase (ADP-forming) (EC 6.3.3.2), encoded by HIMB59_RS00220.
- NADPH + H+ + Dihydrofolate => NADP + Tetrahydrofolate in the cytosol. 5,6,7,8-Tetrahydrofolate:NADP+ oxidoreductase (EC 1.5.1.3), no gene assigned.

Subsystem: One carbon pool by folate